Organism: Leucothrix pacifica. Proteins placed by automatic annotation (unreviewed entries).

Sub-pathway: AMP from ADP
Step 1 of 1: adenylate kinase (EC 2.7.4.3). Genes: adk (DKW60_17285, A0A317C5Z4)
  AMP + ATP = 2 ADP [RHEA:12973]

Not placed at a step:
Other members. Genes: DKW60_01090 (A0A317CQ29)

Pathway: AMP biosynthesis via salvage pathway (purine metabolism) in Leucothrix pacifica.
